Organism: Phytopseudomonas argentinensis. Proteins placed by automatic annotation (unreviewed entries).

Sub-pathway: 2-amino-4-hydroxy-6-hydroxymethyl-7,8-dihydropteridine diphosphate from 7,8-dihydroneopterin triphosphate
Step 3 of 4: dihydroneopterin aldolase (EC 4.1.2.25); 7,8-dihydroneopterin epimerase (EC 5.1.99.8). Genes: SAMN05216602_4253 (A0A1I3PF76)
  7,8-dihydroneopterin = 6-hydroxymethyl-7,8-dihydropterin + glycolaldehyde [RHEA:10540]
  7,8-dihydroneopterin = 7,8-dihydromonapterin [RHEA:45328]

Sub-pathway: 7,8-dihydrofolate from 2-amino-4-hydroxy-6-hydroxymethyl-7,8-dihydropteridine diphosphate and 4-aminobenzoate
Step 1 of 2: dihydropteroate synthase (EC 2.5.1.15). Genes: SAMN05216602_1080 (A0A1I3HPW8)
  (7,8-dihydropterin-6-yl)methyl diphosphate + 4-aminobenzoate = 7,8-dihydropteroate + diphosphate [RHEA:19949]
Step 2 of 2: tetrahydrofolate synthase (EC 6.3.2.17); dihydrofolate synthase (EC 6.3.2.12). Genes: SAMN05216602_0507 (A0A1I3H019)
  (6S)-5,6,7,8-tetrahydrofolyl-(gamma-L-Glu)(n) + L-glutamate + ATP = (6S)-5,6,7,8-tetrahydrofolyl-(gamma-L-Glu)(n+1) + ADP + phosphate + H(+) [RHEA:10580]
  7,8-dihydropteroate + L-glutamate + ATP = 7,8-dihydrofolate + ADP + phosphate + H(+) [RHEA:23584]
  (6R)-5,10-methylenetetrahydrofolyl-(gamma-L-Glu)(n) + L-glutamate + ATP = (6R)-5,10-methylenetetrahydrofolyl-(gamma-L-Glu)(n+1) + ADP + phosphate + H(+) [RHEA:51912]
  10-formyltetrahydrofolyl-(gamma-L-Glu)(n) + L-glutamate + ATP = 10-formyltetrahydrofolyl-(gamma-L-Glu)(n+1) + ADP + phosphate + H(+) [RHEA:51904]

Sub-pathway: 5,6,7,8-tetrahydrofolate from 7,8-dihydrofolate
Step 1 of 1: dihydrofolate reductase (EC 1.5.1.3). Genes: SAMN05216602_3176 (A0A1I3M2A1)
  (6S)-5,6,7,8-tetrahydrofolate + NADP(+) = 7,8-dihydrofolate + NADPH + H(+) [RHEA:15009]

Not placed at a step:
Other members. Genes: SAMN05216602_1825 (A0A1I3JFZ0), SAMN05216602_4252 (A0A1I3PES2)

Pathway: tetrahydrofolate biosynthesis (cofactor biosynthesis) in Phytopseudomonas argentinensis.
